A KEGG organism pathway
Organism: Peterkaempfera bronchialis (Prokaryotes > Bacteria > Actinomycetota > Peterkaempfera)
Genes are placed on KEGG's reference pathway by orthology. The organism may not use every step.

[Reactions]
L-Tryptophan => L-Formylkynurenine. L-Tryptophan + Oxygen <=> L-Formylkynurenine (R00678, EC 1.13.11.11). Catalysed by tryptophan 2,3-dioxygenase: C7M71_014315.
3-Hydroxy-L-kynurenine => 3-Hydroxyanthranilate. 3-Hydroxy-L-kynurenine + H2O <=> 3-Hydroxyanthranilate + L-Alanine (R02668, EC 3.7.1.3). Catalysed by kynureninase: kynU (C7M71_024280).
2-Amino-3-carboxymuconate semialdehyde => 2-Aminomuconate semialdehyde. 2-Amino-3-carboxymuconate semialdehyde <=> 2-Aminomuconate semialdehyde + CO2 (R04323, EC 4.1.1.45). Catalysed by aminocarboxymuconate-semialdehyde decarboxylase: C7M71_029190.
5-Hydroxy-L-tryptophan => Serotonin. 5-Hydroxy-L-tryptophan <=> Serotonin + CO2 (R02701, EC 4.1.1.28). Catalysed by aromatic-L-amino-acid/L-tryptophan decarboxylase: C7M71_029515, C7M71_002030, C7M71_006600.
L-Tryptophan => Tryptamine. L-Tryptophan <=> Tryptamine + CO2 (R00685, EC 4.1.1.105, 4.1.1.28). Catalysed by aromatic-L-amino-acid/L-tryptophan decarboxylase: C7M71_029515, C7M71_002030, C7M71_006600.
3-Hydroxyanthranilate => Cinnavalininate. 2 3-Hydroxyanthranilate + 4 Oxygen <=> Cinnavalininate + 2 Superoxide + 2 Hydrogen peroxide + 2 H+ (R02670, EC 1.11.1.6). Catalysed by catalase: C7M71_020060, C7M71_019300, C7M71_027430.
Indole-3-acetaldehyde => Indole-3-acetate. Indole-3-acetaldehyde + NAD+ + H2O <=> Indole-3-acetate + NADH + H+ (R02678, EC 1.2.1.3). Catalysed by aldehyde dehydrogenase (NAD+): C7M71_011010, C7M71_029985.
(Indol-3-yl)acetamide => Indole-3-acetate. (Indol-3-yl)acetamide + H2O <=> Indole-3-acetate + Ammonia (R03096, EC 3.5.1.4). Catalysed by amidase: C7M71_008995.
3-Indoleacetonitrile => Indole-3-acetate. 3-Indoleacetonitrile + 2 H2O <=> Indole-3-acetate + Ammonia (R03093, EC 3.5.5.1). Catalysed by nitrilase: C7M71_004320.
L-Formylkynurenine => Formylanthranilate. L-Formylkynurenine + H2O <=> Formylanthranilate + L-Alanine (R03936, EC 3.7.1.3). Catalysed by kynureninase: kynU.
L-Kynurenine => Anthranilate. L-Kynurenine + H2O <=> Anthranilate + L-Alanine (R00987, EC 3.7.1.3). Catalysed by kynureninase: kynU.
3-Hydroxykynurenamine => 4,8-Dihydroxyquinoline. 3-Hydroxykynurenamine + Oxygen <=> 4,8-Dihydroxyquinoline + Ammonia + Hydrogen peroxide (R04907, EC 1.4.3.4). Catalysed by monoamine oxidase: C7M71_009830.
2-Oxoadipate => Glutaryl-CoA. 2-Oxoadipate + CoA + NAD+ <=> Glutaryl-CoA + CO2 + NADH + H+ (R01933, EC 1.2.1.-). Catalysed by dihydrolipoyl dehydrogenase: lpdA (C7M71_018375), lpdA (C7M71_006665).
Glutaryl-CoA => Crotonoyl-CoA. Glutaryl-CoA + Electron-transferring flavoprotein <=> Crotonoyl-CoA + Reduced electron-transferring flavoprotein + CO2 (R02488, EC 1.3.8.6). Catalysed by glutaryl-CoA dehydrogenase: C7M71_026230.
Crotonoyl-CoA => (S)-3-Hydroxybutanoyl-CoA. (S)-3-Hydroxybutanoyl-CoA <=> Crotonoyl-CoA + H2O (R03026, EC 4.2.1.17). Catalysed by enoyl-CoA hydratase: C7M71_021060.
Acetoacetyl-CoA => Acetyl-CoA. 2 Acetyl-CoA <=> CoA + Acetoacetyl-CoA (R00238, EC 2.3.1.9). Catalysed by acetyl-CoA C-acetyltransferase: C7M71_000390, C7M71_020865, C7M71_000500, C7M71_007390, C7M71_019095, C7M71_030340, C7M71_026850.
5-Hydroxykynurenine => 5-Hydroxykynurenamine. 5-Hydroxykynurenamine + CO2 <=> 5-Hydroxykynurenine (R04909, EC 4.1.1.28). Catalysed by aromatic-L-amino-acid/L-tryptophan decarboxylase: C7M71_029515, C7M71_002030, C7M71_006600.
5-Hydroxykynurenamine => 4,6-Dihydroxyquinoline. 5-Hydroxykynurenamine + H2O + Oxygen <=> 4,6-Dihydroxyquinoline + Ammonia + Hydrogen peroxide + H2O (R04908, EC 1.4.3.4). Catalysed by monoamine oxidase: C7M71_009830.
Serotonin => 5-Hydroxyindoleacetaldehyde. Serotonin + H2O + Oxygen <=> 5-Hydroxyindoleacetaldehyde + Ammonia + Hydrogen peroxide (R02908, EC 1.4.3.4). Catalysed by monoamine oxidase: C7M71_009830.
5-Hydroxyindoleacetaldehyde => 5-Hydroxyindoleacetate. 5-Hydroxyindoleacetaldehyde + NAD+ + H2O <=> 5-Hydroxyindoleacetate + H+ + NADH (R04903, EC 1.2.1.3). Catalysed by aldehyde dehydrogenase (NAD+): C7M71_011010, C7M71_029985.
Tryptamine => Indole-3-acetaldehyde. Tryptamine + H2O + Oxygen <=> Indole-3-acetaldehyde + Ammonia + Hydrogen peroxide (R02173, EC 1.4.3.4). Catalysed by monoamine oxidase: C7M71_009830.

Name of this pathway: Tryptophan metabolism - Peterkaempfera bronchialis
KEGG pathway stri00380
Class: Metabolism > Amino acid metabolism
